# Enzyme classification > EC_1 oxidoreductases > EC_1.2 oxidoreductase acting on aldehyde or oxo group of donor

Organism: Triticum turgidum
Source: MapMan bin assignment (PLAZA 5.0)

Genes assigned to this bin (17):
TRITD2Av1G229710, TRITD2Bv1G127630, TRITD2Bv1G190940, TRITD3Bv1G021120, TRITD4Av1G164170, TRITD4Bv1G036300, TRITD4Bv1G049200, TRITD5Av1G078780, TRITD5Bv1G068370, TRITD6Bv1G037400, TRITD6Bv1G068420, TRITD6Bv1G139950, TRITD6Bv1G140160, TRITD6Bv1G171570, TRITD7Av1G163420, TRITD7Bv1G027040, TRITD7Bv1G225990

Identifier: 50.1.2
Parent bin: Enzyme classification > EC_1 oxidoreductases
